Glutathione metabolism in Paenibacillus rigui

Class: Sulfur metabolism. Proteins placed by automatic annotation (unreviewed entries).

Member: glutathione gamma-glutamate hydrolase (EC 3.4.19.13); gamma-glutamyltransferase (EC 2.3.2.2). Genes: ggt (CF651_06840, A0A229UWQ3)
  an S-substituted glutathione + H2O = an S-substituted L-cysteinylglycine + L-glutamate [RHEA:59468]
  an N-terminal (5-L-glutamyl)-[peptide] + an alpha-amino acid = 5-L-glutamyl amino acid + an N-terminal L-alpha-aminoacyl-[peptide] [RHEA:23904]
  glutathione + H2O = L-cysteinylglycine + L-glutamate [RHEA:28807]
